N-Glycan antennae elongation

Organism: Caenorhabditis elegans
Source: Reactome R-CEL-975577

Inferred computationally, by protein orthology, from the curated human pathway; names of forms and residue numbers follow that pathway's proteins.

PMID: 16807922, 20816477

Part of: N-glycan antennae elongation in the medial/trans-Golgi

Steps (the source gives no order):

1. Addition of GlcNAc to position 5 by MGAT5
Equation: NGP + UDP-GlcNAc => Glycoprotein with GlcNAc in position 5
Location: Golgi lumen
Catalysed by: gly-2 [Golgi membrane], alpha-1,6-mannosylglycoprotein 6-beta-N-acetylglucosaminyltransferase activity (EC 2.4.1.155)
Where:
  NGP = N-glycan
  UDP-GlcNAc = UDP-N-acetyl-alpha-D-glucosamine(2-)
PMID: 20117844, 10395745, 16924681, 18931531, 10700233, 19403558

2. Addition of galactose by beta 4-galactosyltransferases
Equation: NGP + UDP-Gal => Glycoprotein with galactose
Location: Golgi lumen
Catalysed by: B4GALT1-6 homodimers [Golgi membrane], beta-N-acetylglucosaminylglycopeptide beta-1,4-galactosyltransferase activity (EC 2.4.1.38)
Where:
  UDP-Gal = UDP-alpha-D-galactose(2-)
  B4GALT1-6 homodimers = any of B4GALT4 homodimer, B4GALT5:Mn2+, B4GALT6:Mn2+
  B4GALT4 homodimer = complex of 2 B4GALT4 (bre-4)
  B4GALT5:Mn2+ = complex of Homologues of B4GALT5, Mn2+
  Homologues of B4GALT5 = any of B4GALT5 (ngat-1), B4GALT5 (bre-4)
  B4GALT6:Mn2+ = complex of Homologues of B4GALT6, Mn2+
  Homologues of B4GALT6 = any of B4GALT6 (ngat-1), B4GALT6 (bre-4)
PMID: 11588157, 15939404, 11901181, 1714903, 17021253, 9597550

Genes (3): bre-4, gly-2, ngat-1